Pyrimidine biosynthesis in Flavihumibacter rivuli IMCC34838

Genome GCF_018595685.2 (Bacteroidota); 9 of 10 orthologous groups present.

- PyrB, Asparta (COG0540; Hte carbamoyltransferase, catalytic subunit): KJS94_RS06830 (WP_214446563.1, 309 aa)
- AllB, Dihydroorotase (COG0044; EC 3.5.2.3): KJS94_RS04980 (WP_214446214.1, 422 aa), KJS94_RS17660 (WP_214449356.1, 446 aa)
  (S)-dihydroorotate + H2O = N-carbamoyl-L-aspartate + H(+)
- PyrD, Dihydroorotate dehydrogenase (COG0167; EC 1.3.5.2): KJS94_RS17550 (WP_214449334.1, 348 aa)
  (S)-dihydroorotate + a quinone = orotate + a quinol
- PyrE, Orotate phosphoribosyltransferase (COG0461; EC 2.4.2.10): KJS94_RS06810 (WP_214446559.1, 211 aa)
  orotidine 5'-phosphate + diphosphate = orotate + 5-phospho-alpha-D-ribose 1-diphosphate
- PyrF, Orotidine-5'-phosphate decarboxylase (COG0284; EC 4.1.1.23): KJS94_RS00785 (WP_214446855.1, 266 aa)
  orotidine 5'-phosphate + H(+) = UMP + CO2
- Adk, Adenylate kinase (COG0563; EC 2.7.4.3): KJS94_RS13975 (WP_214448097.1, 193 aa)
  AMP + ATP = 2 ADP
- PyrH, Uridylate kinase (COG0528; EC 2.7.4.22): KJS94_RS11555 (WP_214448821.1, 240 aa)
  UMP + ATP = UDP + ADP
- Ndk, Nucleoside diphosphate kinase (COG0105; EC 2.7.4.6): KJS94_RS05410 (WP_214446297.1, 138 aa)
  (1) a ribonucleoside 5'-diphosphate + ATP = a ribonucleoside 5'-triphosphate + ADP. (2) a 2'-deoxyribonucleoside 5'-diphosphate + ATP = a 2'-deoxyribonucleoside 5'-triphosphate + ADP
- PyrG, CTP synthase (UTP-ammonia lyase) (COG0504; EC 6.3.4.2): KJS94_RS07655 (WP_214449474.1, 548 aa)
  UTP + L-glutamine + ATP + H2O = CTP + L-glutamate + ADP + phosphate + 2 H(+)
Not found in this genome: PyrC (COG0418)
